Bacterial secretion system - Pedobacter steynii
KEGG pathway psty03070
Organism: Pedobacter steynii (Prokaryotes > Bacteria > Bacteroidota > Pedobacter)
Projected from a reference pathway through KEGG orthologs, so not all of it need apply to this organism.
Class: Environmental Information Processing > Membrane transport

## Genes
- BFS30_12885: transporter [K12340]
- BFS30_20080: hypothetical protein [K12340]
- BFS30_07525: transporter [K12340]
- BFS30_07660: transporter [K12340]
- BFS30_00840: transporter [K12340]
- BFS30_19510: transporter [K12340]
- BFS30_02385: protein translocase subunit SecDF [K12257]
- BFS30_13735: preprotein translocase subunit SecE [K03073]
- BFS30_11170: preprotein translocase subunit SecG [K03075]
- BFS30_12720: preprotein translocase subunit SecY [K03076]
- BFS30_02495: preprotein translocase subunit YajC [K03210]
- BFS30_18370: preprotein translocase YidC [K03217]
- secA (BFS30_11345): preprotein translocase subunit SecA [K03070; EC 7.4.2.8]
- BFS30_08630: signal recognition particle-docking protein FtsY [K03110]
- BFS30_04940: signal recognition particle protein [K03106; EC 3.6.5.4]
- BFS30_22655: preprotein translocase [K03116]
- BFS30_22660: hypothetical protein [K03116]
- BFS30_07085: twin-arginine translocation protein, TatA/E family subunit [K03116]
- BFS30_07090: preprotein translocase [K03116]
- BFS30_07195: twin arginine-targeting protein translocase TatC [K03118]
- BFS30_14865: hypothetical protein [K11904]
- BFS30_19610: hypothetical protein [K11904]
